A KEGG organism pathway
Organism: Methanococcoides methylutens (Prokaryotes > Archaea > Methanobacteriota > Methanococcoides)
Projected from a reference pathway through KEGG orthologs, so not all of it need apply to this organism.

Reaction sequence 1 (genes listed for only part of it)
Step 1: 3-Methyl-2-oxobutanoic acid => 2-Dehydropantoate. Reaction R01226. No gene is listed for this step.
Step 2: 2-Dehydropantoate <=> (R)-Pantoate. Reaction R02472. No gene is listed for this step.
Step 3: (R)-Pantoate => (R)-4-Phosphopantoate. ATP + (R)-Pantoate <=> ADP + (R)-4-Phosphopantoate (R09378, EC 2.7.1.169). Catalysed by pantoate kinase: MCMEM_1654.
Step 4: (R)-4-Phosphopantoate => D-4'-Phosphopantothenate. ATP + (R)-4-Phosphopantoate + beta-Alanine <=> AMP + Diphosphate + D-4'-Phosphopantothenate (R09379, EC 6.3.2.36). Catalysed by 4-phosphopantoate---beta-alanine ligase: MCMEM_1652.
Step 5: D-4'-Phosphopantothenate => (R)-4'-Phosphopantothenoyl-L-cysteine. CTP + D-4'-Phosphopantothenate + L-Cysteine <=> CMP + Diphosphate + (R)-4'-Phosphopantothenoyl-L-cysteine (R04231, EC 6.3.2.5). Catalysed by phosphopantothenoylcysteine decarboxylase / phosphopantothenate---cysteine ligase: MCMEM_1655.
Step 6: (R)-4'-Phosphopantothenoyl-L-cysteine => Pantetheine 4'-phosphate. (R)-4'-Phosphopantothenoyl-L-cysteine <=> Pantetheine 4'-phosphate + CO2 (R03269, EC 4.1.1.36). Catalysed by phosphopantothenoylcysteine decarboxylase / phosphopantothenate---cysteine ligase: MCMEM_1655.
Step 7: Pantetheine 4'-phosphate <=> Dephospho-CoA. ATP + Pantetheine 4'-phosphate <=> Diphosphate + Dephospho-CoA (R03035, EC 2.7.7.3). Catalysed by pantetheine-phosphate adenylyltransferase: MCMEM_0251.
Step 8: Dephospho-CoA => CoA. GTP + Dephospho-CoA <=> GDP + CoA (R12608, EC 2.7.1.237). Catalysed by GTP-dependent dephospho-CoA kinase: MCMEM_0431.

Further reactions
  L-Valine <=> 3-Methyl-2-oxobutanoic acid. L-Valine + 2-Oxoglutarate <=> 3-Methyl-2-oxobutanoic acid + L-Glutamate (R01214, EC 2.6.1.42). Catalysed by branched-chain amino acid aminotransferase: MCMEM_2056.
  L-Aspartate => beta-Alanine. L-Aspartate <=> beta-Alanine + CO2 (R00489, EC 4.1.1.11). Catalysed by tyrosine decarboxylase / aspartate 1-decarboxylase: MCMEM_2203.
  3-Aminopropanal => beta-Alanine. 3-Aminopropanal + NAD+ + H2O <=> beta-Alanine + NADH + H+ (R00904, EC 1.2.1.3). Catalysed by aldehyde dehydrogenase (NAD+): MCMEM_1620.
  CoA + Apo-[acyl-carrier protein] => Acyl-carrier protein + Adenosine 3',5'-bisphosphate. CoA + Apo-[acyl-carrier protein] <=> Adenosine 3',5'-bisphosphate + Acyl-carrier protein (R01625, EC 2.7.8.-). Catalysed by 4'-phosphopantetheinyl transferase: MCMEM_1387.
  Pyruvate => (S)-2-Acetolactate. (S)-2-Acetolactate + CO2 <=> 2 Pyruvate (R00226, EC 2.2.1.6). Catalysed by acetolactate synthase I/II/III large subunit: MCMEM_1373, MCMEM_1396; acetolactate synthase I/III small subunit: MCMEM_1397.
  (S)-2-Acetolactate => (R)-2,3-Dihydroxy-3-methylbutanoate. (R)-2,3-Dihydroxy-3-methylbutanoate + NADP+ <=> (S)-2-Acetolactate + NADPH + H+ (R04439, EC 1.1.1.86). Catalysed by ketol-acid reductoisomerase: MCMEM_1398.
  (R)-2,3-Dihydroxy-3-methylbutanoate => 3-Methyl-2-oxobutanoic acid. (R)-2,3-Dihydroxy-3-methylbutanoate <=> 3-Methyl-2-oxobutanoic acid + H2O (R04441, EC 4.2.1.9). Catalysed by dihydroxy-acid dehydratase: MCMEM_0399.

Compounds on the reference map, across all species
CoA; Pyruvate; L-Aspartate; Adenosine 3',5'-bisphosphate; L-Cysteine; beta-Alanine; Uracil; 3-Methyl-2-oxobutanoic acid; L-Valine; Acyl-carrier protein; 5,6-Dihydrouracil; (R)-Pantoate; Spermine; Pantetheine; Pantothenate; Dephospho-CoA; 2-Dehydropantoate; (R)-4-Dehydropantoate; (R)-3,3-Dimethylmalate; Pantetheine 4'-phosphate; 3-Ureidopropionate; D-4'-Phosphopantothenate; Apo-[acyl-carrier protein]; N-((R)-Pantothenoyl)-L-cysteine; (R)-2,3-Dihydroxy-3-methylbutanoate; (R)-4'-Phosphopantothenoyl-L-cysteine; 3-Aminopropanal; Pantothenol; (S)-2-Acetolactate; (R)-4-Phosphopantoate

The pathway described above: Pantothenate and CoA biosynthesis - Methanococcoides methylutens
KEGG pathway mmet00770
Class: Metabolism > Metabolism of cofactors and vitamins

Modules complete in this genome
  Valine/isoleucine biosynthesis, pyruvate => valine / 2-oxobutanoate => isoleucine (M00019)

Related pathways
  Glycolysis / Gluconeogenesis; Pyrimidine metabolism; Alanine, aspartate and glutamate metabolism; Cysteine and methionine metabolism; Arginine and proline metabolism; beta-Alanine metabolism; Propanoate metabolism
